Pathway: Purine metabolism - Enterobacter soli
KEGG pathway eas00230
Organism: Enterobacter soli (Prokaryotes > Bacteria > Enterobacteria > Enterobacter)
Derived from the reference map by orthology, which does not show that the pathway is active here.
Class: Metabolism > Nucleotide metabolism

[De novo purine biosynthesis, PRPP + glutamine => IMP (module M00048, complete in this genome)]
1) 5-Phospho-alpha-D-ribose 1-diphosphate + L-Glutamine => 5-Phosphoribosylamine. 5-Phosphoribosylamine + Diphosphate + L-Glutamate <=> L-Glutamine + 5-Phospho-alpha-D-ribose 1-diphosphate + H2O (R01072, EC 2.4.2.14). Catalysed by amidophosphoribosyltransferase: Entas_3033.
2) 5-Phosphoribosylamine => 5'-Phosphoribosylglycinamide. ATP + 5-Phosphoribosylamine + Glycine <=> ADP + Orthophosphate + 5'-Phosphoribosylglycinamide (R04144, EC 6.3.4.13). Catalysed by phosphoribosylamine---glycine ligase: Entas_0237.
3) 5'-Phosphoribosylglycinamide => 5'-Phosphoribosyl-N-formylglycinamide. 10-Formyltetrahydrofolate + 5'-Phosphoribosylglycinamide <=> Tetrahydrofolate + 5'-Phosphoribosyl-N-formylglycinamide (R04325, EC 2.1.2.2). Catalysed by phosphoribosylglycinamide formyltransferase 1: Entas_3204. Alternatively: Formate + ATP + 5'-Phosphoribosylglycinamide <=> ADP + Orthophosphate + 5'-Phosphoribosyl-N-formylglycinamide (R06974, EC 6.3.1.21). Catalysed by phosphoribosylglycinamide formyltransferase 2: Entas_2556.
4) 5'-Phosphoribosyl-N-formylglycinamide => 2-(Formamido)-N1-(5'-phosphoribosyl)acetamidine. ATP + 5'-Phosphoribosyl-N-formylglycinamide + L-Glutamine + H2O <=> ADP + Orthophosphate + 2-(Formamido)-N1-(5'-phosphoribosyl)acetamidine + L-Glutamate (R04463, EC 6.3.5.3). Catalysed by phosphoribosylformylglycinamidine synthase: Entas_3271.
5) 2-(Formamido)-N1-(5'-phosphoribosyl)acetamidine => Aminoimidazole ribotide. ATP + 2-(Formamido)-N1-(5'-phosphoribosyl)acetamidine <=> ADP + Orthophosphate + Aminoimidazole ribotide (R04208, EC 6.3.3.1). Catalysed by phosphoribosylformylglycinamidine cyclo-ligase: Entas_3203.
6) Aminoimidazole ribotide => 5-Carboxyamino-1-(5-phospho-D-ribosyl)imidazole. ATP + Aminoimidazole ribotide + HCO3- <=> ADP + Orthophosphate + 5-Carboxyamino-1-(5-phospho-D-ribosyl)imidazole (R07404, EC 6.3.4.18). Catalysed by 5-(carboxyamino)imidazole ribonucleotide synthase: Entas_1009.
7) 5-Carboxyamino-1-(5-phospho-D-ribosyl)imidazole <=> 1-(5-Phospho-D-ribosyl)-5-amino-4-imidazolecarboxylate (R07405, EC 5.4.99.18). Catalysed by 5-(carboxyamino)imidazole ribonucleotide mutase: Entas_1010.
8) 1-(5-Phospho-D-ribosyl)-5-amino-4-imidazolecarboxylate <=> 1-(5'-Phosphoribosyl)-5-amino-4-(N-succinocarboxamide)-imidazole. ATP + 1-(5-Phospho-D-ribosyl)-5-amino-4-imidazolecarboxylate + L-Aspartate <=> ADP + Orthophosphate + 1-(5'-Phosphoribosyl)-5-amino-4-(N-succinocarboxamide)-imidazole (R04591, EC 6.3.2.6). Catalysed by phosphoribosylaminoimidazole-succinocarboxamide synthase: Entas_3185.
9) 1-(5'-Phosphoribosyl)-5-amino-4-(N-succinocarboxamide)-imidazole <=> 1-(5'-Phosphoribosyl)-5-amino-4-imidazolecarboxamide. 1-(5'-Phosphoribosyl)-5-amino-4-(N-succinocarboxamide)-imidazole <=> Fumarate + 1-(5'-Phosphoribosyl)-5-amino-4-imidazolecarboxamide (R04559, EC 4.3.2.2). Catalysed by adenylosuccinate lyase: Entas_1665.
10) 1-(5'-Phosphoribosyl)-5-amino-4-imidazolecarboxamide => 1-(5'-Phosphoribosyl)-5-formamido-4-imidazolecarboxamide. 10-Formyltetrahydrofolate + 1-(5'-Phosphoribosyl)-5-amino-4-imidazolecarboxamide <=> Tetrahydrofolate + 1-(5'-Phosphoribosyl)-5-formamido-4-imidazolecarboxamide (R04560, EC 2.1.2.3). Catalysed by phosphoribosylaminoimidazolecarboxamide formyltransferase / IMP cyclohydrolase: Entas_0238.
11) 1-(5'-Phosphoribosyl)-5-formamido-4-imidazolecarboxamide <=> IMP. IMP + H2O <=> 1-(5'-Phosphoribosyl)-5-formamido-4-imidazolecarboxamide (R01127, EC 3.5.4.10). Catalysed by phosphoribosylaminoimidazolecarboxamide formyltransferase / IMP cyclohydrolase: Entas_0238.

[Guanine ribonucleotide biosynthesis, IMP => GDP,GTP (module M00050, complete in this genome)]
1) IMP => Xanthosine 5'-phosphate. IMP + NAD+ + H2O <=> Xanthosine 5'-phosphate + NADH + H+ (R01130, EC 1.1.1.205). Catalysed by IMP dehydrogenase: Entas_3226.
2) Xanthosine 5'-phosphate => GMP. ATP + Xanthosine 5'-phosphate + Ammonia <=> AMP + Diphosphate + GMP (R01230, EC 6.3.5.2). Catalysed by GMP synthase (glutamine-hydrolysing): Entas_2907, Entas_3225. Alternatively: ATP + Xanthosine 5'-phosphate + L-Glutamine + H2O <=> AMP + Diphosphate + GMP + L-Glutamate (R01231, EC 6.3.5.2). Catalysed by GMP synthase (glutamine-hydrolysing): Entas_2907, Entas_3225.
3) GMP <=> GDP. ATP + GMP <=> ADP + GDP (R00332, EC 2.7.4.8). Catalysed by guanylate kinase: Entas_0097.
4) GDP <=> GTP. ATP + GDP <=> ADP + GTP (R00330, EC 2.7.4.6). Catalysed by nucleoside-diphosphate kinase: Entas_3241.

[Adenine ribonucleotide biosynthesis, IMP => ADP,ATP (module M00049, complete in this genome)]
1) IMP => N6-(1,2-Dicarboxyethyl)-AMP. GTP + IMP + L-Aspartate <=> GDP + Orthophosphate + N6-(1,2-Dicarboxyethyl)-AMP (R01135, EC 6.3.4.4). Catalysed by adenylosuccinate synthase: Entas_0396.
2) N6-(1,2-Dicarboxyethyl)-AMP => AMP. N6-(1,2-Dicarboxyethyl)-AMP <=> Fumarate + AMP (R01083, EC 4.3.2.2). Catalysed by adenylosuccinate lyase: Entas_1665.
3) AMP <=> ADP. ATP + AMP <=> 2 ADP (R00127, EC 2.7.4.3). Catalysed by adenylate kinase: Entas_0986.
4) ADP <=> ATP. ATP + NDP <=> ADP + Nucleoside triphosphate (R00331, EC 2.7.4.6). Catalysed by nucleoside-diphosphate kinase: Entas_3241.

[Deoxyribonucleotide biosynthesis, ADP/GDP/CDP/UDP => dATP/dGTP/dCTP/dUTP (module M00053, complete in this genome)]
1) ADP => dADP. dADP + Thioredoxin disulfide + H2O <=> Thioredoxin + ADP (R02017, EC 1.17.4.1). Catalysed by ribonucleoside-diphosphate reductase alpha chain: Entas_2971, Entas_3388; ribonucleoside-diphosphate reductase beta chain: Entas_2972, Entas_3389.
2) dADP <=> dATP. ATP + dADP <=> ADP + dATP (R01137, EC 2.7.4.6). Catalysed by nucleoside-diphosphate kinase: Entas_3241.
3) New starting compound: GDP => dGDP. dGDP + Thioredoxin disulfide + H2O <=> GDP + Thioredoxin (R02019, EC 1.17.4.1). Catalysed by ribonucleoside-diphosphate reductase alpha chain: Entas_2971, Entas_3388; ribonucleoside-diphosphate reductase beta chain: Entas_2972, Entas_3389.
4) dGDP <=> dGTP. ATP + dGDP <=> ADP + dGTP (R01857, EC 2.7.4.6). Catalysed by nucleoside-diphosphate kinase: Entas_3241.
5) New starting compound: CDP => dCDP. dCDP + Thioredoxin disulfide + H2O <=> Thioredoxin + CDP (R02024, EC 1.17.4.1). Catalysed by ribonucleoside-diphosphate reductase alpha chain: Entas_2971, Entas_3388; ribonucleoside-diphosphate reductase beta chain: Entas_2972, Entas_3389.
6) dCDP => dCTP. ATP + dCDP <=> ADP + dCTP (R02326, EC 2.7.4.6). Catalysed by nucleoside-diphosphate kinase: Entas_3241.
7) New starting compound: UDP => dUDP. dUDP + Thioredoxin disulfide + H2O <=> Thioredoxin + UDP (R02018, EC 1.17.4.1). Catalysed by ribonucleoside-diphosphate reductase alpha chain: Entas_2971, Entas_3388; ribonucleoside-diphosphate reductase beta chain: Entas_2972, Entas_3389.
8) dUDP => dUTP. ATP + dUDP <=> ADP + dUTP (R02331, EC 2.7.4.6). Catalysed by nucleoside-diphosphate kinase: Entas_3241.

[Adenine ribonucleotide degradation, AMP => Urate (module M00958, partly present)]
1) AMP => IMP. Reaction R00181. No gene is listed for this step.
2) IMP => Inosine. IMP + H2O <=> Inosine + Orthophosphate (R01126, EC 3.1.3.5, 3.1.3.-). Catalysed by 5'-nucleotidase: Entas_1170; 5'/3'-nucleotidase: Entas_3463; 5'-nucleotidase / UDP-sugar diphosphatase: Entas_0991; GMP/IMP 5'-nucleotidase: Entas_4095.
3) From the substrate of step 1: AMP => Adenosine. AMP + H2O <=> Adenosine + Orthophosphate (R00183, EC 3.1.3.5). Catalysed by 5'-nucleotidase: Entas_1170; 5'/3'-nucleotidase: Entas_3463; 5'-nucleotidase / UDP-sugar diphosphatase: Entas_0991.
4) Adenosine => Inosine. Adenosine + H2O <=> Inosine + Ammonia (R01560, EC 3.5.4.4). Catalysed by adenosine deaminase: Entas_1847; purine-nucleoside/S-methyl-5'-thioadenosine phosphorylase / adenosine deaminase: Entas_3304.
5) Inosine <=> Hypoxanthine. Inosine + Orthophosphate <=> Hypoxanthine + alpha-D-Ribose 1-phosphate (R01863, EC 2.4.2.1). Catalysed by purine-nucleoside phosphorylase: Entas_3140; purine-nucleoside phosphorylase: Entas_0590; purine-nucleoside/S-methyl-5'-thioadenosine phosphorylase / adenosine deaminase: Entas_3304; purine/pyrimidine-nucleoside phosphorylase: Entas_0890.
6) Hypoxanthine => Xanthine. Reaction R01768 or R01769. No gene is listed for this step.
7) Xanthine => Urate. Reaction R02103 or R02107. No gene is listed for this step.

[Guanine ribonucleotide degradation, GMP => Urate (module M00959, partly present)]
1) GMP => Guanosine. GMP + H2O <=> Guanosine + Orthophosphate (R01227, EC 3.1.3.5, 3.1.3.-). Catalysed by 5'-nucleotidase: Entas_1170; 5'/3'-nucleotidase: Entas_3463; 5'-nucleotidase / UDP-sugar diphosphatase: Entas_0991; GMP/IMP 5'-nucleotidase: Entas_4095.
2) Guanosine <=> Guanine. Guanosine + Orthophosphate <=> Guanine + alpha-D-Ribose 1-phosphate (R02147, EC 2.4.2.1). Catalysed by purine-nucleoside phosphorylase: Entas_3140; purine-nucleoside phosphorylase: Entas_0590; purine-nucleoside/S-methyl-5'-thioadenosine phosphorylase / adenosine deaminase: Entas_3304; purine/pyrimidine-nucleoside phosphorylase: Entas_0890.
3) Guanine => Xanthine. Guanine + H2O <=> Xanthine + Ammonia (R01676, EC 3.5.4.3). Catalysed by guanine deaminase: Entas_1497.
4) Xanthine => Urate. Reaction R02103 or R02107. No gene is listed for this step.

[Further reactions]
* Urate => 5-Hydroxyisourate. Urate + NADH + H+ + Oxygen <=> 5-Hydroxyisourate + NAD+ + H2O (R09514, EC 1.14.13.113). Catalysed by FAD-dependent urate hydroxylase: Entas_1494.
* 5-Hydroxyisourate => 5-Hydroxy-2-oxo-4-ureido-2,5-dihydro-1H-imidazole-5-carboxylate. 5-Hydroxyisourate + H2O <=> 5-Hydroxy-2-oxo-4-ureido-2,5-dihydro-1H-imidazole-5-carboxylate (R06601, EC 3.5.2.17). Catalysed by 5-hydroxyisourate hydrolase: Entas_0077, Entas_1496.
* (S)-Allantoin <=> Allantoate. (S)-Allantoin + H2O <=> Allantoate (R02425, EC 3.5.2.5). Catalysed by allantoinase: Entas_1501.
* D-Ribose 5-phosphate => 5-Phospho-alpha-D-ribose 1-diphosphate. ATP + D-Ribose 5-phosphate <=> AMP + 5-Phospho-alpha-D-ribose 1-diphosphate (R01049, EC 2.7.6.1). Catalysed by ribose-phosphate pyrophosphokinase: Entas_2447.
* 1-(5'-Phosphoribosyl)-5-amino-4-imidazolecarboxamide <=> 5-Amino-4-imidazolecarboxyamide. 1-(5'-Phosphoribosyl)-5-amino-4-imidazolecarboxamide + Diphosphate <=> 5-Amino-4-imidazolecarboxyamide + 5-Phospho-alpha-D-ribose 1-diphosphate (R04378, EC 2.4.2.7). Catalysed by adenine phosphoribosyltransferase: Entas_0981.
* AMP => Adenine. AMP + H2O <=> Adenine + D-Ribose 5-phosphate (R00182, EC 3.2.2.4). Catalysed by AMP nucleosidase: Entas_2774; pyrimidine/purine-5'-nucleotide nucleosidase: Entas_3495.
* Hypoxanthine => IMP. IMP + Diphosphate <=> Hypoxanthine + 5-Phospho-alpha-D-ribose 1-diphosphate (R01132, EC 2.4.2.8). Catalysed by hypoxanthine phosphoribosyltransferase: Entas_0727, Entas_1970.
* Adenine <=> Deoxyadenosine. Deoxyadenosine + Orthophosphate <=> Adenine + 2-Deoxy-D-ribose 1-phosphate (R02557, EC 2.4.2.1). Catalysed by purine-nucleoside phosphorylase: Entas_3140; purine-nucleoside phosphorylase: Entas_0590.
* dAMP <=> dADP. ATP + dAMP <=> ADP + dADP (R01547, EC 2.7.4.3). Catalysed by adenylate kinase: Entas_0986.
* dAMP <=> Deoxyadenosine. dAMP + H2O <=> Deoxyadenosine + Orthophosphate (R02088, EC 3.1.3.5, 3.1.3.89). Catalysed by 5'-nucleotidase: Entas_1170; 5'/3'-nucleotidase: Entas_3463; 5'-deoxynucleotidase: Entas_3007; 5'-nucleotidase / UDP-sugar diphosphatase: Entas_0991.
* Deoxyadenosine => Deoxyinosine. Deoxyadenosine + H2O <=> Deoxyinosine + Ammonia (R02556, EC 3.5.4.4). Catalysed by adenosine deaminase: Entas_1847.
* Deoxyinosine <=> Hypoxanthine. Deoxyinosine + Orthophosphate <=> Hypoxanthine + 2-Deoxy-D-ribose 1-phosphate (R02748, EC 2.4.2.1). Catalysed by purine-nucleoside phosphorylase: Entas_3140; purine-nucleoside phosphorylase: Entas_0590.
* AMP <=> Adenine. AMP + Diphosphate <=> Adenine + 5-Phospho-alpha-D-ribose 1-diphosphate (R00190, EC 2.4.2.7). Catalysed by adenine phosphoribosyltransferase: Entas_0981.
* Inosine <=> IMP. ATP + Inosine <=> ADP + IMP (R01131, EC 2.7.1.73). Catalysed by inosine kinase: Entas_0988.
* Adenosine <=> Adenine. Adenosine + Orthophosphate <=> Adenine + alpha-D-Ribose 1-phosphate (R01561, EC 2.4.2.1). Catalysed by purine-nucleoside phosphorylase: Entas_3140; purine-nucleoside phosphorylase: Entas_0590; purine-nucleoside/S-methyl-5'-thioadenosine phosphorylase / adenosine deaminase: Entas_3304; purine/pyrimidine-nucleoside phosphorylase: Entas_0890.
* Xanthine => Xanthosine 5'-phosphate. Xanthosine 5'-phosphate + Diphosphate <=> Xanthine + 5-Phospho-alpha-D-ribose 1-diphosphate (R02142, EC 2.4.2.22, 2.4.2.8). Catalysed by hypoxanthine phosphoribosyltransferase: Entas_0727, Entas_1970; xanthine phosphoribosyltransferase: Entas_0829.
* Xanthosine 5'-phosphate => Xanthosine. Xanthosine 5'-phosphate + H2O <=> Xanthosine + Orthophosphate (R02719, EC 3.1.3.5). Catalysed by 5'-nucleotidase: Entas_1170; 5'/3'-nucleotidase: Entas_3463; 5'-nucleotidase / UDP-sugar diphosphatase: Entas_0991.
* Xanthosine <=> Xanthine. Xanthosine + Orthophosphate <=> Xanthine + alpha-D-Ribose 1-phosphate (R02297, EC 2.4.2.1). Catalysed by purine-nucleoside phosphorylase: Entas_3140; purine-nucleoside phosphorylase: Entas_0590; purine/pyrimidine-nucleoside phosphorylase: Entas_0890.
* (S)-Allantoin <=> (R)(-)-Allantoin (R03925, EC 5.1.99.3). Catalysed by allantoin racemase: Entas_1500.
* Allantoate => (S)-Ureidoglycine. Allantoate + H2O <=> (S)-Ureidoglycine + Ammonia + CO2 (R02423, EC 3.5.3.9). Catalysed by allantoate deiminase: Entas_1512.
* Urea => HCO3- + Ammonia. Urea + 2 H2O <=> HCO3- + 2 Ammonia (R13420, EC 3.5.1.5). Catalysed by urease subunit alpha: Entas_3738; urease subunit beta: Entas_3737; urease subunit gamma: Entas_3736.
* Oxalureate => Oxamate + Carbamoyl phosphate. Carbamoyl phosphate + Oxamate <=> Orthophosphate + Oxalureate (R02937, EC 2.1.3.5). Catalysed by oxamate carbamoyltransferase: Entas_1503.
* Carbamoyl phosphate => HCO3- + Ammonia. ATP + Ammonia + HCO3- <=> ADP + Carbamoyl phosphate + H2O (R00150, EC 2.7.2.2). Catalysed by carbamate kinase: Entas_0475, Entas_3371.
* Oxamate => Oxalate + Ammonia. Oxamate + H2O <=> Oxalate + Ammonia (R11617, EC 3.5.1.126). Catalysed by oxamate amidohydrolase: Entas_1505.
* (S)-Ureidoglycine => Glycine + Oxalureate. (S)-Ureidoglycine + Glyoxylate <=> Glycine + Oxalureate (R10908, EC 2.6.1.112). Catalysed by (S)-ureidoglycine---glyoxylate transaminase: Entas_1511.
* P1,P4-Bis(5'-adenosyl)tetraphosphate => ADP. P1,P4-Bis(5'-adenosyl)tetraphosphate + H2O <=> 2 ADP (R00125, EC 3.6.1.41). Catalysed by bis(5'-nucleosyl)-tetraphosphatase (symmetrical): Entas_0651.
* ATP => AMP. ATP + H2O <=> AMP + Diphosphate (R00087, EC 3.6.1.9). Catalysed by nucleoside triphosphate diphosphatase: Entas_3482.
* ATP => 3',5'-Cyclic AMP. ATP <=> 3',5'-Cyclic AMP + Diphosphate (R00089, EC 4.6.1.1). Catalysed by adenylate cyclase, class 1: Entas_4269.
* 3',5'-Cyclic AMP => AMP. 3',5'-Cyclic AMP + H2O <=> AMP (R00191, EC 3.1.4.53). Catalysed by 3',5'-cyclic-AMP phosphodiesterase: Entas_3712.
* ATP => dATP. ATP + Formate <=> dATP + CO2 + H2O (R11634, EC 1.1.98.6). Catalysed by ribonucleoside-triphosphate reductase (formate): Entas_0462.
* GMP => IMP. IMP + Ammonia + NADP+ <=> GMP + NADPH + H+ (R01134, EC 1.7.1.7). Catalysed by GMP reductase: Entas_0703.
* GMP <=> Guanosine. ATP + Guanosine <=> ADP + GMP (R01228, EC 2.7.1.73). Catalysed by inosine kinase: Entas_0988.
* Guanine => GMP. GMP + Diphosphate <=> Guanine + 5-Phospho-alpha-D-ribose 1-diphosphate (R01229, EC 2.4.2.22, 2.4.2.8). Catalysed by hypoxanthine phosphoribosyltransferase: Entas_0727, Entas_1970; xanthine phosphoribosyltransferase: Entas_0829.
* dGTP => dGMP. dGTP + H2O <=> dGMP + Diphosphate (R01855, EC 3.6.1.-). Catalysed by XTP/dITP diphosphohydrolase: Entas_3625.
* dGMP <=> Deoxyguanosine. dGMP + H2O <=> Deoxyguanosine + Orthophosphate (R01968, EC 3.1.3.5, 3.1.3.89). Catalysed by 5'-nucleotidase: Entas_1170; 5'/3'-nucleotidase: Entas_3463; 5'-deoxynucleotidase: Entas_3007; 5'-nucleotidase / UDP-sugar diphosphatase: Entas_0991.
* dGMP <=> dGDP. ATP + dGMP <=> ADP + dGDP (R02090, EC 2.7.4.8). Catalysed by guanylate kinase: Entas_0097.
* N6-Succino-2-amino-2'-deoxyadenylate => dZMP. N6-Succino-2-amino-2'-deoxyadenylate <=> dZMP + Fumarate (R12851, EC 4.3.2.2). Catalysed by adenylosuccinate lyase: Entas_1665.
* dZMP => dZDP. dZMP + ATP <=> dZDP + ADP (R12852, EC 2.7.4.8). Catalysed by guanylate kinase: Entas_0097.
* dZDP => dZTP. dZDP + ATP <=> dZTP + ADP (R12853, EC 2.7.4.6). Catalysed by nucleoside-diphosphate kinase: Entas_3241.
* Deoxyguanosine <=> Guanine. Deoxyguanosine + Orthophosphate <=> Guanine + 2-Deoxy-D-ribose 1-phosphate (R01969, EC 2.4.2.1). Catalysed by purine-nucleoside phosphorylase: Entas_3140; purine-nucleoside phosphorylase: Entas_0590.
* dGTP => Deoxyguanosine. dGTP + H2O <=> Deoxyguanosine + Triphosphate (R01856, EC 3.1.5.1). Catalysed by dGTPase: Entas_0758.
* GTP => GMP. GTP + H2O <=> GMP + Diphosphate (R00426, EC 3.6.1.9). Catalysed by nucleoside triphosphate diphosphatase: Entas_3482.
* GTP => Guanosine 3'-diphosphate 5'-triphosphate. ATP + GTP <=> AMP + Guanosine 3'-diphosphate 5'-triphosphate (R00429, EC 2.7.6.5). Catalysed by GTP pyrophosphokinase: Entas_3483; GTP diphosphokinase / guanosine-3',5'-bis(diphosphate) 3'-diphosphatase: Entas_0095.
* Guanosine 3'-diphosphate 5'-triphosphate <=> Guanosine 3',5'-bis(diphosphate). Guanosine 3'-diphosphate 5'-triphosphate + H2O <=> Guanosine 3',5'-bis(diphosphate) + Orthophosphate (R03409, EC 3.6.1.11, 3.6.1.40). Catalysed by exopolyphosphatase / guanosine-5'-triphosphate,3'-diphosphate pyrophosphatase: Entas_3206, Entas_4289.
* Guanosine 3',5'-bis(diphosphate) <=> GDP. Guanosine 3',5'-bis(diphosphate) + H2O <=> GDP + Diphosphate (R00336, EC 3.1.7.2). Catalysed by GTP diphosphokinase / guanosine-3',5'-bis(diphosphate) 3'-diphosphatase: Entas_0095.
* GTP => 3',5'-Cyclic GMP. GTP <=> 3',5'-Cyclic GMP + Diphosphate (R00434, EC 4.6.1.1). Catalysed by adenylate cyclase, class 1: Entas_4269.
* GTP => dGTP. GTP + Formate <=> dGTP + CO2 + H2O (R11633, EC 1.1.98.6). Catalysed by ribonucleoside-triphosphate reductase (formate): Entas_0462.
* ITP => IDP. ITP + H2O <=> IDP + Orthophosphate (R00719, EC 3.6.1.73). Catalysed by inosine/xanthosine triphosphatase: Entas_0601.
* IDP <=> ITP. ATP + IDP <=> ADP + ITP (R00722, EC 2.7.4.6). Catalysed by nucleoside-diphosphate kinase: Entas_3241.
* ITP => IMP. ITP + H2O <=> IMP + Diphosphate (R00720, EC 3.6.1.66). Catalysed by XTP/dITP diphosphohydrolase: Entas_3625; nucleoside triphosphate diphosphatase: Entas_3482.
* ADP-ribose => D-Ribose 5-phosphate. ADP-ribose + H2O <=> AMP + D-Ribose 5-phosphate (R01054, EC 3.6.1.13, 3.6.1.-). Catalysed by ADP-ribose diphosphatase: Entas_3714; ADP compounds hydrolase: Entas_4093.
* alpha-D-Ribose 1-phosphate <=> D-Ribose 5-phosphate (R01057, EC 5.4.2.2, 5.4.2.7). Catalysed by phosphoglucomutase: Entas_1183; phosphopentomutase: Entas_0589.
* XTP => Xanthosine 5'-phosphate. XTP + H2O <=> Xanthosine 5'-phosphate + Diphosphate (R02720, EC 3.6.1.66). Catalysed by XTP/dITP diphosphohydrolase: Entas_3625.
* dIDP <=> dITP. ATP + dIDP <=> ADP + dITP (R03530, EC 2.7.4.6). Catalysed by nucleoside-diphosphate kinase: Entas_3241.
* dITP => 2'-Deoxyinosine 5'-phosphate. dITP + H2O <=> 2'-Deoxyinosine 5'-phosphate + Diphosphate (R03531, EC 3.6.1.66). Catalysed by XTP/dITP diphosphohydrolase: Entas_3625.
* 2',3'-Cyclic AMP => 3'-AMP. 2',3'-Cyclic AMP + H2O <=> 3'-AMP (R03537, EC 3.1.4.16). Catalysed by 2',3'-cyclic-nucleotide 2'-phosphodiesterase / 3'-nucleotidase: Entas_0429.
* 3'-AMP => Adenosine. 3'-AMP + H2O <=> Adenosine + Orthophosphate (R01562, EC 3.1.3.6). Catalysed by 2',3'-cyclic-nucleotide 2'-phosphodiesterase / 3'-nucleotidase: Entas_0429; 5'/3'-nucleotidase: Entas_3463.
* 2',3'-Cyclic GMP => Guanosine 3'-phosphate. 2',3'-Cyclic GMP + H2O <=> Guanosine 3'-phosphate (R05135, EC 3.1.4.16). Catalysed by 2',3'-cyclic-nucleotide 2'-phosphodiesterase / 3'-nucleotidase: Entas_0429.
* Guanosine 3'-phosphate => Guanosine. Guanosine 3'-phosphate + H2O <=> Guanosine + Orthophosphate (R02148, EC 3.1.3.6). Catalysed by 2',3'-cyclic-nucleotide 2'-phosphodiesterase / 3'-nucleotidase: Entas_0429; 5'/3'-nucleotidase: Entas_3463.
* Sulfate => Adenylyl sulfate. ATP + Sulfate <=> Diphosphate + Adenylyl sulfate (R00529, EC 2.7.7.4). Catalysed by sulfate adenylyltransferase subunit 1: Entas_3470; sulfate adenylyltransferase subunit 2: Entas_3471.
* Adenylyl sulfate => 3'-Phosphoadenylyl sulfate. ATP + Adenylyl sulfate <=> ADP + 3'-Phosphoadenylyl sulfate (R00509, EC 2.7.1.25). Catalysed by adenylylsulfate kinase: Entas_3469.

[Compounds on the reference map, across all species]
ATP; ADP; CO2; Ammonia; AMP; GDP; Glycine; DNA; GTP; RNA; Glyoxylate; 3'-Phosphoadenylyl sulfate; Adenosine 3',5'-bisphosphate; Sulfate; L-Glutamine; ITP; Urea; IDP; D-Ribose 5-phosphate; 5-Phospho-alpha-D-ribose 1-diphosphate; IMP; dATP; GMP; Adenine; Carbamoyl phosphate; dADP; Oxalate; Adenosine; Adenylyl sulfate; Guanine; Hypoxanthine; dGTP; HCO3-; Inosine; ADP-ribose; Deoxyguanosine; dAMP; dGDP; dGMP; Urate; Xanthine; Guanosine; Allantoate; Deoxyadenosine; 3',5'-Cyclic AMP; (S)-Ureidoglycolate; alpha-D-Ribose 1-phosphate; Xanthosine 5'-phosphate; XTP; Oxalureate; 3',5'-Cyclic GMP; Guanosine 3',5'-bis(diphosphate); P1,P4-Bis(5'-adenosyl)tetraphosphate; P1,P4-Bis(5'-guanosyl) tetraphosphate; dIDP; dITP; 3'-AMP; Oxamate; Xanthosine; (S)-Ureidoglycine; (R)(-)-Allantoin; (S)-Allantoin; 2',3'-Cyclic AMP; N-Formiminoglycine; 5-Phosphoribosylamine; Aminoimidazole ribotide; Adenosine tetraphosphate; Inosine 5'-tetraphosphate; N6-(1,2-Dicarboxyethyl)-AMP; 5'-Phosphoribosylglycinamide; 5-Amino-4-imidazolecarboxyamide; 5'-Phosphoribosyl-N-formylglycinamide; P1,P4-Bis(5'-xanthosyl) tetraphosphate; Guanosine 3'-diphosphate 5'-triphosphate; 2-(Formamido)-N1-(5'-phosphoribosyl)acetamidine; 1-(5'-Phosphoribosyl)-5-amino-4-imidazolecarboxamide; 1-(5'-Phosphoribosyl)-5-formamido-4-imidazolecarboxamide; 1-(5-Phospho-D-ribosyl)-5-amino-4-imidazolecarboxylate; 1-(5'-Phosphoribosyl)-5-amino-4-(N-succinocarboxamide)-imidazole; 5-Aminoimidazole; Deoxyinosine; Urate-3-ribonucleoside; 5-Ureido-4-imidazole carboxylate; 5-Amino-4-imidazole carboxylate; Acetyl adenylate; Guanosine 3'-phosphate; 2',3'-Cyclic GMP; Imidazolone; 2'-Deoxyinosine 5'-phosphate; P1,P3-Bis(5'-adenosyl) triphosphate; 5'-Benzoylphosphoadenosine; 5'-Butyrylphosphoinosine; 5-Hydroxyisourate; 5-Hydroxy-2-oxo-4-ureido-2,5-dihydro-1H-imidazole-5-carboxylate; 5-Carboxyamino-1-(5-phospho-D-ribosyl)imidazole; N6-Succino-2-amino-2'-deoxyadenylate; dZMP; dZDP; dZTP; 8-Hydroxyadenine; 2,8-Dihydroxyadenine

[Modules complete in this genome]
* De novo purine biosynthesis, PRPP + glutamine => IMP (M00048)
* Adenine ribonucleotide biosynthesis, IMP => ADP,ATP (M00049)
* Guanine ribonucleotide biosynthesis, IMP => GDP,GTP (M00050)
* Deoxyribonucleotide biosynthesis, ADP/GDP/CDP/UDP => dATP/dGTP/dCTP/dUTP (M00053)
* PRPP biosynthesis, ribose-5P => PRPP (M00005)

[Related pathways]
* Pentose phosphate pathway; Arginine biosynthesis; Alanine, aspartate and glutamate metabolism; Glycine, serine and threonine metabolism; Histidine metabolism; Glyoxylate and dicarboxylate metabolism; Thiamine metabolism; Riboflavin metabolism; Folate biosynthesis
